Organism: Luteibacter rhizovicinus DSM 16549 LJ96, genome GCF_001887595.1 (Gammaproteobacteria); 10 of 11 orthologous groups of one pathway present.

- PrsA, Phosphoribosylpyrophosphate synthetase (COG0462; EC 2.7.6.1): BJI69_RS11990 (WP_071924944.1, 312 aa)
- HisG, ATP phosphoribosyltransferase (COG0040; EC 2.4.2.17): BJI69_RS14040 (WP_046966106.1, 297 aa)
- HisI2, Phosphoribosyl-ATP pyrophosphohydrolase (COG0140; EC 3.6.1.31): BJI69_RS14075 (WP_046966099.1, 201 aa)
- HisI1, Phosphoribosyl-AMP cyclohydrolase (COG0139; EC 3.5.4.19): BJI69_RS14075 (WP_046966099.1, 201 aa)
- HisA, Phosphoribosylformimino-5-aminoimidazole carboxamide ribonucleotide (ProFAR) isomerase (COG0106; EC 5.3.1.16): BJI69_RS14065 (WP_046966101.1, 250 aa)
- HisF, Imidazole glycerol-phosphate, synthase subunit (COG0107; EC 4.3.2.10): BJI69_RS14070 (WP_046966100.1, 256 aa)
- HisH, Imidazole glycerol-phosphate synthase, glutamine amidotransferase subunit (COG0118; EC 4.3.2.10): BJI69_RS14060 (WP_046966102.1, 196 aa)
- HisB2, Imidazole glycerol-phosphate dehydratase (COG0131; EC 4.2.1.19): BJI69_RS14055 (WP_046966103.1, 354 aa)
- HisB1/GmhB, Histidinol phosphatase, HAD superfamily (COG0241; EC 3.1.3.15): BJI69_RS14055 (WP_046966103.1, 354 aa)
- HisD, Histidinol dehydrogenase (COG0141; EC 1.1.1.23): BJI69_RS14045 (WP_046966105.1, 435 aa)
Not found in this genome: HIS2 (COG1387)

Pathway or system: Histidine biosynthesis.
